Gluconeogenesis in Bombiscardovia coagulans

Class: Carbohydrate biosynthesis. Proteins placed by automatic annotation (unreviewed entries).

Member: glucose-6-phosphate isomerase (EC 5.3.1.9). Genes: pgi (BOCO_0253, A0A261EUX0)
  alpha-D-glucose 6-phosphate = beta-D-fructose 6-phosphate [RHEA:11816]
Member: triose-phosphate isomerase (EC 5.3.1.1). Genes: tpiA (BOCO_0103, A0A261EVR3)
  D-glyceraldehyde 3-phosphate = dihydroxyacetone phosphate [RHEA:18585]
